One subsystem of EMBL GEMs Aquitalea pelogenes CCM 7557, a genome-scale metabolic model of Aquitalea pelogenes CCM 7557: 5 reactions and 4 genes.
The model file names no subsystems; reactions are grouped by the subsystem or pathway that their identifiers have in BiGG, VMH, KEGG or MetaCyc, so a group may be only a fragment of its pathway.

- CoA + H2O → 2 H+ + Pantetheine 4'-phosphate + Adenosine 3',5'-bisphosphate in the cytosol. Acyl Carrier Protein Synthase (EC 3.6.1.-), encoded by WP_062789346.1.
- 4-Amino-5-hydroxymethyl-2-methylpyrimidine + UTP → 4-Amino-2-methyl-5-phosphomethylpyrimidine + H+ + UDP in the cytosol. Hydroxymethylpyrimidine kinase (UTP), encoded by WP_082086353.1.
- 4-Amino-5-hydroxymethyl-2-methylpyrimidine + GTP → 4-Amino-2-methyl-5-phosphomethylpyrimidine + GDP + H+ in the cytosol. Hydroxymethylpyrimidine kinase (GTP), encoded by WP_082086353.1.
- 2-C-methyl-D-erythritol 2,4-cyclodiphosphate + H+ + Ferredoxin (reduced form 4:2) → 1-hydroxy-2-methyl-2-(E)-butenyl 4-diphosphate + H2O + Ferredoxin (oxidized form 4:2) in the cytosol. 2C-methyl-D-erythritol 2,4 cyclodiphosphate dehydratase, encoded by WP_062790194.1.
- D-4'-Phosphopantothenate + CTP + L-Cysteine → N-((R)-4-Phosphopantothenoyl)-L-cysteine + CDP + H+ + Phosphate in the cytosol. Phosphopantothenate-cysteine ligase (EC 6.3.2.5), encoded by WP_062791244.1.

Subsystem: Vitamins and Cofactor Biosynthesis